Alpha-ribazole biosynthesis in Caballeronia ptereochthonis

Class: Nucleoside biosynthesis. Proteins placed by automatic annotation (unreviewed entries).

Sub-pathway: alpha-ribazole from 5,6-dimethylbenzimidazole
Step 1 of 2: nicotinate-nucleotide--dimethylbenzimidazole phosphoribosyltransferase (EC 2.4.2.21). Genes: cobT (AWB83_01990, A0A158AL95)
  5,6-dimethylbenzimidazole + nicotinate beta-D-ribonucleotide = alpha-ribazole 5'-phosphate + nicotinate + H(+) [RHEA:11196]
